COPI-independent Golgi-to-ER retrograde traffic

Organism: Dictyostelium discoideum
Source: Reactome R-DDI-6811436

Inferred computationally, by protein orthology, from the curated human pathway; names of forms and residue numbers follow that pathway's proteins.

Parent pathway: Golgi-to-ER retrograde transport

Evidence (PubMed): 10562278, 10559986, 25233431, 9671731, 23783758, 22130221, 12447383

Steps, following the curated links (steps without a link are placed after those that make their inputs):

Step 1: RAB3GAP1:RAB3GAP2 recruits RAB18:GCDP to ER
Inputs: RAB18:GDP [cytosol] + RAB3GAP1:RAB3GAP2 [endoplasmic reticulum membrane]
Outputs: RAB3GAP1:RAB3GAP2:RAB18:GDP [endoplasmic reticulum membrane]
Where:
  RAB18:GDP = complex of RAB18, GDP
  RAB3GAP1:RAB3GAP2 = complex of RAB3GAP1 (DDB_G0292124)(1-981), RAB3GAP2 (DDB_G0281043)
  RAB3GAP1:RAB3GAP2:RAB18:GDP = complex of RAB18:GDP, RAB3GAP1:RAB3GAP2
Evidence (PubMed): 16207721, 23333653, 24891604, 18664496, 17488286, 15914536, 9030515, 9733780
Next: step 2

Step 2: RAB3GAP1:RAB3GAP2 promotes nucleotide exchange on RAB18
Inputs: RAB3GAP1:RAB3GAP2:RAB18:GDP [endoplasmic reticulum membrane] + GTP [cytosol]
Outputs: RAB3GAP1:RAB3GAP2:RAB18:GTP [endoplasmic reticulum membrane] + GDP [cytosol]
Enzyme or catalyst: RAB3GAP1:RAB3GAP2:RAB18:GDP [endoplasmic reticulum membrane], guanyl-nucleotide exchange factor activity (active unit: RAB3GAP1 (DDB_G0292124)(1-981))
Where:
  RAB3GAP1:RAB3GAP2:RAB18:GTP = complex of RAB3GAP1:RAB3GAP2, RAB18:GTP
  RAB18:GTP = complex of GTP, RAB18
Evidence (PubMed): 25453831, 24891604, 18664496

Step 3: PLA2s hydrolyze phospholipids at the Golgi membrane
Inputs: H2O [cytosol] + PC [Golgi membrane]
Outputs: fatty acid [cytosol] + 2-lysophosphatidylcholine [Golgi membrane]
Enzyme or catalyst: PLA2G4A (DDB_G0292858) [cytosol], A2-type glycerophospholipase activity (EC 3.1.1.4)
Where:
  PC = 1,2-diacyl-sn-glycero-3-phosphocholine
  2-lysophosphatidylcholine = 1-O-acyl-sn-glycero-3-phosphocholine(1+)
Evidence (PubMed): 10359595, 19753100, 12432908, 9671731, 22130221, 11080672, 18641641, 20420828

Step 4: LPAAT3 acylates lysophosphatidylcholine to yield phosphatidylcholine
Inputs: 2-lysophosphatidylcholine [Golgi membrane] + AA-CoA [cytosol]
Outputs: CoA-SH [cytosol] + PC [Golgi membrane]
Enzyme or catalyst: AGPAT3 (DDB_G0288863) [Golgi membrane], 1-acylglycerol-3-phosphate O-acyltransferase activity (EC 2.3.1.51)
Where:
  AA-CoA = arachidonoyl-CoA(4-)
  CoA-SH = coenzyme A(4-)
Evidence (PubMed): 12925777, 21173190, 22562055, 25233431, 19635840

Members (5): DDB_G0281043, DDB_G0288863, DDB_G0292124, DDB_G0292858, rab18